One subsystem of 1891186.3 (emmamglass/ProbioticsAndWomensHealth), a genome-scale metabolic model of Vibrio aphrogenes: 10 reactions and 12 genes.
The model file names no subsystems; reactions are grouped by the subsystem or pathway that their identifiers have in BiGG, VMH, KEGG or MetaCyc, so a group may be only a fragment of its pathway.
The model names genes by KEGG entries, such as pur:AOC03_00885. These are probably homologs, not this organism's own genes.

1. (5-Glutamyl)-peptide:amino-acid 5-glutamyltransferase, EC 2.3.2.2
   R-S-Glutathione + H2O <-> R-S-Cysteinylglycine + L-Glutamate  (cytosol)
   Genes: pur:AOC03_00885

2. Gamma-Glutamylcysteine Synthetase, EC 6.3.2.2
   ATP + L-Glutamate + L-Cysteine -> gamma-Glutamylcysteine + ADP + Phosphate + H+  (cytosol)
   Genes: vow:A9237_11225

3. Glutathione Synthase, EC 6.3.2.3
   ATP + Glycine + gamma-Glutamylcysteine -> ADP + Phosphate + GSH + H+  (cytosol)
   Genes: vvm:VVMO6_00438

4. Glutathione Reductase (Nadph), EC 1.6.4.2, 1.8.1.7
   NADPH + H+ + Oxidized glutathione <-> NADP + 2 GSH  (cytosol)
   Genes: vhr:AL538_09995

5. GLUTATHIONE PEROXIDASE 6, EC 1.11.1.9
   H2O2 + 2 GSH -> 2 H2O + Oxidized glutathione  (cytosol)
   Genes: shg:Sph21_0032 or csr:Cspa_c10580

6. Glutathione:L-Amino-Acid 5-Glutamyltransferase, EC 2.3.2.2
   L-Amino acid + GSH <-> (5-L-Glutamyl)-L-amino acid + Cys-Gly  (cytosol)
   Genes: pur:AOC03_00885

7. L-cysteinylglycine dipeptidase, EC 3.4.11.1, 3.4.11.2, 3.4.11.23
   Cys-Gly + H2O <-> Glycine + L-Cysteine  (cytosol)
   Genes: tid:Thein_1728 or vph:VPUCM_1681 or vfl:AL536_07730 or vtu:IX91_12025 or vni:VIBNI_A2780

8. Cytosol Aminopeptidase, EC 3.4.11.1, 3.4.11.2, 3.4.11.23
   R-S-Cysteinylglycine + H2O <-> R-S-Alanine + Glycine  (cytosol)
   Genes: tid:Thein_1728 or vph:VPUCM_1681 or vfl:AL536_07730 or vtu:IX91_12025 or vni:VIBNI_A2780

9. Glutathione Gamma-Glutamylaminopeptidase, EC 2.3.2.2, 3.4.19.13
   H2O + GSH <-> L-Glutamate + Cys-Gly  (cytosol)
   Genes: pur:AOC03_00885

10. Isocitrate Dehydrogenase (Nadp+), EC 1.1.1.42
   NADP + Isocitrate -> NADPH + CO2 + 2-Oxoglutarate  (cytosol)
   Genes: vna:PN96_08360

Subsystem: Glutathione metabolism